3-chlorocatechol degradation in Caballeronia glathei

Class: Aromatic compound metabolism. Proteins placed by automatic annotation (unreviewed entries).

Other members. Genes: BG61_34755 (A0A069PP73), BG61_24620 (A0A069PT39)
